Organism: Homo sapiens

Predicted complexes listed under this subunit:
[this subunit], IGSF21 [hu.MAP3]

Subunit: CACNG8